MapMan bin: RNA biosynthesis > RNA polymerase III-dependent transcription > TFIIIc transcription factor complex
Species: Solanum tuberosum
Database: MapMan bin assignment (PLAZA 5.0)
Identifier: 15.4.4
Parent bin: RNA biosynthesis > RNA polymerase III-dependent transcription
Child terms with annotated genes: RNA biosynthesis > RNA polymerase III-dependent transcription > TFIIIc transcription factor complex > component TFC2/YY1 (1); RNA biosynthesis > RNA polymerase III-dependent transcription > TFIIIc transcription factor complex > promotor-binding component TFC3 (1); RNA biosynthesis > RNA polymerase III-dependent transcription > TFIIIc transcription factor complex > component TFC4/Tau131 (1); RNA biosynthesis > RNA polymerase III-dependent transcription > TFIIIc transcription factor complex > component TFC7/Tau55 (2)

RNA biosynthesis > RNA polymerase III-dependent transcription > TFIIIc transcription factor complex > component TFC2/YY1 (1):
LOC102604302

RNA biosynthesis > RNA polymerase III-dependent transcription > TFIIIc transcription factor complex > promotor-binding component TFC3 (1):
PGSC0003DMG401008881

RNA biosynthesis > RNA polymerase III-dependent transcription > TFIIIc transcription factor complex > component TFC4/Tau131 (1):
PGSC0003DMG400033134

RNA biosynthesis > RNA polymerase III-dependent transcription > TFIIIc transcription factor complex > component TFC7/Tau55 (2):
LOC102602778, LOC102585379
